Malonyl-CoA biosynthesis in Helicobacter cholecystus

Class: Lipid metabolism. Proteins placed by automatic annotation (unreviewed entries).

Sub-pathway: malonyl-CoA from acetyl-CoA
Step 1 of 1: biotin carboxylase (EC 6.3.4.14). Genes: CQA62_06400 (A0A3D8ISD6)
  N(6)-biotinyl-L-lysyl-[protein] + hydrogencarbonate + ATP = N(6)-carboxybiotinyl-L-lysyl-[protein] + ADP + phosphate + H(+) [RHEA:13501]
Step 1 of 1: acetyl-CoA carboxytransferase (EC 2.1.3.15). Genes: accA (CQA62_06355, A0A3D8IT83), accD (CQA62_01780, A0A3D8IZ38)
  N(6)-carboxybiotinyl-L-lysyl-[protein] + acetyl-CoA = N(6)-biotinyl-L-lysyl-[protein] + malonyl-CoA [RHEA:54728]

Not placed at a step:
Other members. Genes: accC (CQA62_04490, A0A3D8IWV2)
